N(7)-methylguanine-tRNA biosynthesis in Oceanisphaera psychrotolerans

Class: tRNA modification. Proteins placed by automatic annotation (unreviewed entries).

Member: tRNA (guanine(46)-N(7))-methyltransferase (EC 2.1.1.33). Genes: trmB (BFR47_01600, A0A1J4QF44)
  guanosine(46) in tRNA + S-adenosyl-L-methionine = N(7)-methylguanosine(46) in tRNA + S-adenosyl-L-homocysteine [RHEA:42708]
